EMBL GEMs Shewanella violacea DSS12: Glycine and Serine Metabolism
Organism: Shewanella violacea DSS12
8 reactions and 11 genes.
The model file names no subsystems; reactions are grouped by the subsystem or pathway that their identifiers have in BiGG, VMH, KEGG or MetaCyc, so a group may be only a fragment of its pathway.

reaction | equation | compartment | EC | gene rule | PMID
Glycerate kinase | ATP + (R)-Glycerate → D-Glycerate 2-phosphate + ADP + H+ | cytosol | 2.7.1.31 | WP_013052290.1 | -
Phosphoglycerate dehydrogenase | 3-Phospho-D-glycerate + NAD+ → 3-Phosphohydroxypyruvate + H+ + NADH | cytosol | 1.1.1.95 | WP_013052929.1 | -
Phosphoserine transaminase | 3-Phosphohydroxypyruvate + L-Glutamate → 2-Oxoglutarate + O-Phospho-L-serine | cytosol | 2.6.1.52 | WP_013051345.1 | -
Phosphoserine phosphatase (L-serine) | H2O + O-Phospho-L-serine → Phosphate + L-Serine | cytosol | 3.1.3.3 | WP_041420011.1 or WP_041420128.1 | -
Glycine hydroxymethyltransferase, reversible | L-Serine + 5,6,7,8-Tetrahydrofolate ⇌ Glycine + H2O + 5,10-Methylenetetrahydrofolate | cytosol | 2.1.2.1 | WP_013052468.1 | -
Glycine C-acetyltransferase | Acetyl-CoA + Glycine ⇌ L-2-Amino-3-oxobutanoate + CoA | cytosol | 2.3.1.37 | WP_013049379.1 | -
L-serine deaminase | L-Serine → Ammonium + Pyruvate | cytosol | 4.3.1.19 | WP_013049987.1 or WP_013052037.1 or WP_013053127.1 | -
L-threonine dehydrogenase | NAD+ + L-Threonine → L-2-Amino-3-oxobutanoate + H+ + NADH | cytosol | 1.1.1.103 | WP_013049378.1 | -